One subsystem of Path2Models BMID000000140574, a genome-scale metabolic model of Acidovorax sp. (strain JS42): 2 reactions and 1 gene.
The model assigns no subsystems; reactions are grouped by the KEGG pathway of their KEGG reaction, so a group may be only a fragment of its pathway. Arrows are two-way because the pipeline did not curate directions.

- (25R)-3alpha,7alpha-dihydroxy-5beta-cholestan-26-oyl-CoA(4-) ⇌ (25S)-3α,7α-dihydroxy-5β-cholestanoyl-CoA in the intracellular. 3alpha,7alpha-dihydroxy-5beta-cholestanoyl-CoA 25-epimerase (EC 5.1.99.4), encoded by Ajs_0112.
- (25R)-3alpha,7alpha,12alpha-trihydroxy-5beta-cholestan-26-oyl-CoA(4-) ⇌ (25S)-3α,7α,12α-trihydroxy-5β-cholestanoyl-CoA in the intracellular. 3alpha,7alpha,12alpha-trihydroxy-5beta-cholestan-26-oyl-CoA 25-epimerase (EC 5.1.99.4), encoded by Ajs_0112.

Subsystem: Primary bile acid biosynthesis